Organism: Mediterraneibacter gnavus CC55_001C. Proteins placed by automatic annotation (unreviewed entries).

Sub-pathway: CTP from cytidine
Step 1 of 3: uridine/cytidine kinase (EC 2.7.1.48). Genes: HMPREF1201_01012 (A0A829NZK5)
  cytidine + ATP = CMP + ADP + H(+) [RHEA:24674]
  uridine + ATP = UMP + ADP + H(+) [RHEA:16825]

Pathway: CTP biosynthesis via salvage pathway (pyrimidine metabolism) in Mediterraneibacter gnavus CC55_001C.
